MapMan bin: protein > synthesis > ribosomal protein > eukaryotic > 60S subunit > L4/L1
Species: Eucalyptus grandis
Database: MapMan bin assignment (MapMan 3, Phytozome 201)
Identifier: 29.2.1.2.2.141
Parent bin: protein > synthesis > ribosomal protein > eukaryotic > 60S subunit

Genes assigned to this bin (1):
- LOC104441286 (60S ribosomal protein L4)
